A KEGG organism pathway
Organism: Shouchella hunanensis (Prokaryotes > Bacteria > Bacilli > Shouchella)
Derived from the reference map by orthology, which does not show that the pathway is active here.

## Reaction sequence 1 (genes listed for only part of it)
Step 1: L-Aspartate => 4-Phospho-L-aspartate. ATP + L-Aspartate <=> ADP + 4-Phospho-L-aspartate (R00480, EC 2.7.2.4). Catalysed by aspartate kinase: PQ477_16715, dapG (PQ477_19880).
Step 2: 4-Phospho-L-aspartate => L-Aspartate 4-semialdehyde. L-Aspartate 4-semialdehyde + Orthophosphate + NADP+ <=> 4-Phospho-L-aspartate + NADPH + H+ (R02291, EC 1.2.1.11). Catalysed by aspartate-semialdehyde dehydrogenase: asd (PQ477_19885).
Step 3: L-Aspartate 4-semialdehyde => (2S,4S)-4-Hydroxy-2,3,4,5-tetrahydrodipicolinate. L-Aspartate 4-semialdehyde + Pyruvate <=> (2S,4S)-4-Hydroxy-2,3,4,5-tetrahydrodipicolinate + H2O (R10147, EC 4.3.3.7). Catalysed by 4-hydroxy-tetrahydrodipicolinate synthase: PQ477_05935, dapA (PQ477_18680), dapA (PQ477_19875).
Step 4: (2S,4S)-4-Hydroxy-2,3,4,5-tetrahydrodipicolinate => 2,3,4,5-Tetrahydrodipicolinate. 2,3,4,5-Tetrahydrodipicolinate + NAD+ + H2O <=> (2S,4S)-4-Hydroxy-2,3,4,5-tetrahydrodipicolinate + NADH + H+ (R04198, EC 1.17.1.8). Catalysed by 4-hydroxy-tetrahydrodipicolinate reductase: dapB (PQ477_18915). Alternatively: 2,3,4,5-Tetrahydrodipicolinate + NADP+ + H2O <=> (2S,4S)-4-Hydroxy-2,3,4,5-tetrahydrodipicolinate + NADPH + H+ (R04199, EC 1.17.1.8). Catalysed by 4-hydroxy-tetrahydrodipicolinate reductase: dapB.
Step 5: 2,3,4,5-Tetrahydrodipicolinate => N-Acetyl-L-2-amino-6-oxopimelate. 2,3,4,5-Tetrahydrodipicolinate + Acetyl-CoA + H2O <=> N-Acetyl-L-2-amino-6-oxopimelate + CoA (R04364, EC 2.3.1.89). Catalysed by tetrahydrodipicolinate N-acetyltransferase: dapD (PQ477_00100).
Step 6: N-Acetyl-L-2-amino-6-oxopimelate => N6-Acetyl-LL-2,6-diaminoheptanedioate. Reaction R04467. No gene is listed for this step.
Step 7: N6-Acetyl-LL-2,6-diaminoheptanedioate <=> LL-2,6-Diaminoheptanedioate. N6-Acetyl-LL-2,6-diaminoheptanedioate + H2O <=> Acetate + LL-2,6-Diaminoheptanedioate (R02733, EC 3.5.1.47). Catalysed by N-acetyldiaminopimelate deacetylase: PQ477_00090.
Step 8: LL-2,6-Diaminoheptanedioate <=> meso-2,6-Diaminoheptanedioate (R02735, EC 5.1.1.7). Catalysed by diaminopimelate epimerase: dapF (PQ477_02345).
Step 9: meso-2,6-Diaminoheptanedioate => L-Lysine. meso-2,6-Diaminoheptanedioate <=> L-Lysine + CO2 (R00451, EC 4.1.1.20). Catalysed by diaminopimelate decarboxylase: PQ477_05180, lysA (PQ477_17020).

## Further reactions
* 2-Oxoadipate <=> L-2-Aminoadipate. L-2-Aminoadipate + 2-Oxoglutarate <=> 2-Oxoadipate + L-Glutamate (R01939, EC 2.6.1.39). Catalysed by 2-aminoadipate transaminase: PQ477_15070.
* N-Succinyl-2-L-amino-6-oxoheptanedioate <=> N-Succinyl-LL-2,6-diaminoheptanedioate. N-Succinyl-LL-2,6-diaminoheptanedioate + 2-Oxoglutarate <=> N-Succinyl-2-L-amino-6-oxoheptanedioate + L-Glutamate (R04475, EC 2.6.1.17). Catalysed by acetylornithine/N-succinyldiaminopimelate aminotransferase: PQ477_00095, PQ477_00805.
* meso-2,6-Diaminoheptanedioate => UDP-N-acetylmuramoyl-L-alanyl-gamma-D-glutamyl-meso-2,6-diaminopimelate. ATP + UDP-N-acetylmuramoyl-L-alanyl-D-glutamate + meso-2,6-Diaminoheptanedioate <=> ADP + Orthophosphate + UDP-N-acetylmuramoyl-L-alanyl-gamma-D-glutamyl-meso-2,6-diaminopimelate (R02788, EC 6.3.2.13). Catalysed by UDP-N-acetylmuramoyl-L-alanyl-D-glutamate--2,6-diaminopimelate ligase: PQ477_09280, PQ477_11130, PQ477_20600.
* UDP-N-acetylmuramoyl-L-alanyl-gamma-D-glutamyl-meso-2,6-diaminopimelate => UDP-N-acetylmuramoyl-L-alanyl-D-glutamyl-6-carboxy-L-lysyl-D-alanyl-D-alanine. ATP + UDP-N-acetylmuramoyl-L-alanyl-gamma-D-glutamyl-meso-2,6-diaminopimelate + D-Alanyl-D-alanine <=> ADP + Orthophosphate + UDP-N-acetylmuramoyl-L-alanyl-D-glutamyl-6-carboxy-L-lysyl-D-alanyl-D-alanine (R04617, EC 6.3.2.10). Catalysed by UDP-N-acetylmuramoyl-tripeptide--D-alanyl-D-alanine ligase: PQ477_20595.
* L-Homoserine <=> L-Aspartate 4-semialdehyde. L-Homoserine + NAD+ <=> L-Aspartate 4-semialdehyde + NADH + H+ (R01773, EC 1.1.1.3). Catalysed by homoserine dehydrogenase: PQ477_07705, PQ477_15445.
* L-Homoserine <=> L-Aspartate 4-semialdehyde. L-Homoserine + NADP+ <=> L-Aspartate 4-semialdehyde + NADPH + H+ (R01775, EC 1.1.1.3). Catalysed by homoserine dehydrogenase: PQ477_07705, PQ477_15445.

The pathway described above: Lysine biosynthesis - Shouchella hunanensis
KEGG pathway shua00300
Class: Metabolism > Amino acid metabolism
